# Cell cycle organisation

Organism: Lonicera japonica
Source: MapMan bin assignment (PLAZA 5.0)

Cell cycle organisation > cell cycle control (81):
Lj1A1047T40 Lj1A1086T45 Lj1A1140T44 Lj1A1215T58 Lj1A213T32 Lj1A261G28 Lj1A739T16 Lj1C1245G4 Lj1C972T6 Lj1C973T10 Lj1P78T31 Lj2A1131T40 Lj2A1159T22 Lj2A1189G43 Lj2A121T44 Lj2A12T44 Lj2A54T80 Lj2A947T46 Lj2C1172T10 Lj2C279T1 Lj2C404G2 Lj2C406G2 Lj2C536T6 Lj2C549T2 Lj3A1049G51
Lj3A1077G55 Lj3A422G22 Lj3A859T72 Lj3A986G81 Lj3C1065G6 Lj3C965T1 Lj4A10G74 Lj4A156T47 Lj4A271T35 Lj4A35T46 Lj4A455G36 Lj4A611T33 Lj4A66T43 Lj4A734T49 Lj4A761T91 Lj4A765G43 Lj4A806T76 Lj4C435G7 Lj4C435T2 Lj4C456G5 Lj4C613T7 Lj4C64T4 Lj4P162T34 Lj5A120G54 Lj5A154G73
Lj5A212G87 Lj5A215T67 Lj5A60G63 Lj5A63T68 Lj5C97G7 Lj5P172T81 Lj6A239T12 Lj6A559G10 Lj6A598T57 Lj6A672G23 Lj6A734T81 Lj6A822G89 Lj6C238T5 Lj6C569T2 Lj6C801T11 Lj6P238T8 Lj7A346G25 Lj7A73G20 Lj7A76T77 Lj7C713T11 Lj7P109T13 Lj8A122T59 Lj8A569T40 Lj9A321T78 Lj9A405T70
Lj9A564G19 Lj9A677G36 Lj9C329T2 Lj9C553T17 Lju1819A2T53 Lju188C0T6

Cell cycle organisation > DNA replication (83):
Lj1A1072T25, Lj1A1143T38, Lj1A1185G63, Lj1A121T44, Lj1A143T40, Lj1A17T32, Lj1A19G23, Lj1A366T12, Lj1A939T62, Lj1C1152G4, Lj1C149G8, Lj1C366G5, Lj1P1166T28, Lj2A1009G37, Lj2A1065T24, Lj2A1074T37, Lj2A1080T42, Lj2A1101T50, Lj2A1204T56, Lj2A169G40, Lj2A194T57, Lj2A602G37, Lj2A946T24, Lj2A964T5, Lj2C107G5,
Lj2C1154T3, Lj2C166G5, Lj2C33T4, Lj2C366G13, Lj2C383G13, Lj2C632T3, Lj2C831G4, Lj2C988G5, Lj2P1167T48, Lj3A1038G72, Lj3A1078T19, Lj3A833G37, Lj3A878T24, Lj3A884T57, Lj3A884T58, Lj3A977T51, Lj3A983T64, Lj3C736T6, Lj3C839T9, Lj4A394T19, Lj4A50G37, Lj4A633G16, Lj4A909T87, Lj4C400T2, Lj4C905G6,
Lj5A102T96, Lj5A165T85, Lj5A179T83, Lj5A38T41, Lj5A69G39, Lj5C158G4, Lj5C315T22, Lj6A572T62, Lj6A578T43, Lj6A829T30, Lj6C821T7, Lj7A452G24, Lj7A504G56, Lj7A511T78, Lj7C553G7, Lj7C570T8, Lj7C70T9, Lj8A194T41, Lj8A83T57, Lj8A84T88, Lj8C147T4, Lj8C209T4, Lj8C334G12, Lj8C56T7, Lj9A350G62,
Lj9C360T7, Lj9C379T13, Lj9C471T8, Lj9C634T13, Lju1319A4T14, Lju1319A4T15, Lju1319C4G3, Lju470A12T60

Cell cycle organisation > mitosis and meiosis (159):
Lj9A645G79, Lj5C283T7, Lj4A790T66, Lj6A680G91, Lj2C256T17, Lj7C596T1, Lj5C130T5, Lj9C572G12, Lj6C358T14, Lj2A1091T48, Lj7C240T16, Lju414A5T31, Lj9A209T32, Lju912C0T2, Lj1C712T4, Lj9C645T11, Lj8A148G34, Lj1C40T8, Lj8C109T7, Lj6C678T4, Lj1A1104G73, Lj6C381G5, Lj1A588T24, Lju912A1G33, Lj2A221T32,
Lj2C1106G3, Lj7A521G13, Lj4C861G1, Lj9C494G11, Lj3C817G22, Lj9A412T44, Lj2C853G1, Lj3A1035G45, Lj7C393G0, Lj4A595G17, Lj9C481T20, Lj4C905G6, Lj2C873G2, Lj2C68T2, Lj1A1206T67, Lj2A202G53, Lj1C1161T7, Lj1A67T41, Lj2C1111T4, Lj3A970G57, Lj4A813T64, Lj2C227T10, Lj3A1053T43, Lj7A235T22, Lj3C1017T15,
Lj6A381G12, Lj3A862T40, Lj2A500T36, Lj6A353T83, Lj9A508T67, Lj2C874G5, Lj8C160T16, Lj6A381G13, Lj6A353T82, Lj7A670G54, Lj5C630T5, Lj1A979T80, Lj1A7G43, Lj2A851G15, Lj9A454G67, Lj7A531T53, Lj9C311G18, Lju41A4T71, Lj2C868T4, Lj5C254G21, Lj4C830T7, Lj9C471T8, Lj7A339T40, Lj2A929T16, Lju124A33T34,
Lj9A311T56, Lj3A268T25, Lj9P685T22, Lj2C854G2, Lj5A127T55, Lj3C1068T3, Lj1A568G9, Lj9A435T83, Lj6P352T60, Lj7A482G28, Lj1A1051T45, Lj8A178T76, Lj5C255G21, Lj2A325G49, Lj9A445T80, Lj3A1053G47, Lj7A732T27, Lj8C65G6, Lj1C874G10, Lj2C1174G3, Lj2A454T58, Lj9A629T105, Lj6C671G13, Lj4C790T17, Lj1C1063G12,
Lj8C334G12, Lj4A601G4, Lj5A269G20, Lj6A646T83, Lj1A591G26, Lj5C218T18, Lj1A959T84, Lj7A608T51, Lj1C1208G1, Lj2A1184G69, Lj4A249G52, Lj2A281G21, Lj1A824T63, Lj5C342T6, Lj4C258T9, Lj2C873T5, Lju1074A3G37, Lj3A890T55, Lj2C520T1, Lj7C297T5, Lj1A890T52, Lj9A645G78, Lj1C1172G8, Lj3C272T4, Lj3C820G14,
Lj2A480T47, Lj5C269T10, Lj5A59G65, Lj5A102T96, Lj6A820T82, Lj8A97T49, Lj6P350T22, Lj2A868G26, Lj4A903G12, Lj2A942G27, Lj8A127T48, Lj1C317G1, Lj9C494T13, Lj6A677G77, Lj2C849G3, Lj7A95G20, Lj9A438G54, Lj5A252T47, Lj3C268T6, Lj2A35G43, Lj7A241T18, Lj8A171G43, Lj8A328T10, Lj1A996G52, Lj1A7T44,
Lj4A909T87, Lj1A890T51, Lj5A62T33, Lj9A719G52, Lj2A1031T30, Lj2A1009T38, Lj6C811T17, Lj1A939T58, Lj8A171G44

Cell cycle organisation > cytokinesis (116):
Lj1A1009T49, Lj1A1143G31, Lj1A1163T36, Lj1A1210T52, Lj1A547G38, Lj1A651T47, Lj1A81G48, Lj1A907T21, Lj1A928T58, Lj1C109G10, Lj1C1141G17, Lj1C1164T5, Lj1C1209G5, Lj1C1222T7, Lj1C544G10, Lj1C84G8, Lj1C862T8, Lj1C881G4, Lj1C926T5, Lj2A1044T64, Lj2A1133G32, Lj2A203T57, Lj2A207T59, Lj2A252G53, Lj2A352T42,
Lj2A622G59, Lj2A622T60, Lj2C1031G2, Lj2C1137G6, Lj2C247T20, Lj2C283T9, Lj2C285G5, Lj2C622G5, Lj2C718G0, Lj2C78T12, Lj3A558G33, Lj3A570T41, Lj3A687T20, Lj3A813T31, Lj3A880T117, Lj3A916T20, Lj3A923T57, Lj3A980T57, Lj3C1018T2, Lj3C690T4, Lj3C807T5, Lj3C816T6, Lj3C818T12, Lj3C843G8, Lj3C864G18,
Lj3C889G13, Lj3C923G18, Lj4C120T11, Lj4C86G6, Lj4C920T7, Lj5A112T68, Lj5A133T99, Lj5A533T17, Lj5C45T5, Lj5C534G8, Lj6A596G8, Lj6A615T93, Lj6A628G38, Lj6A674T27, Lj6A705G42, Lj6C668T4, Lj6C699T8, Lj6C753T16, Lj6C761T14, Lj6C763G9, Lj6C797T6, Lj7A235T19, Lj7A235T20, Lj7A241T16, Lj7A244T9,
Lj7A45G56, Lj7A509T110, Lj7A50T11, Lj7A529G38, Lj7A562G18, Lj7A667G64, Lj7C243T3, Lj7C500G11, Lj7C680G16, Lj7C76G10, Lj7P237T12, Lj8A215T39, Lj8A252T38, Lj8A253T48, Lj8A55G91, Lj8A94T49, Lj8A99T66, Lj8C254G21, Lj8C279G4, Lj8C286G7, Lj8C36T7, Lj8C566G1, Lj8C566T5, Lj8C88T8, Lj9A321T84,
Lj9A462T70, Lj9A505T68, Lj9A519T84, Lj9A589T61, Lj9A598T68, Lj9A647G40, Lj9A647T45, Lj9A647T46, Lj9C361T16, Lj9C425T9, Lj9C549T4, Lj9C586T3, Lj9C587G15, Lj9C590T15, Lju41A2T69, Lju41C2T9

Cell cycle organisation > organellar DNA replication (29):
Lj1A57T48 Lj1A895T73 Lj1C1090G8 Lj1C1159T8 Lj1C869T19 Lj1C903T8 Lj2A1160T38 Lj2A336T37 Lj2A389T86 Lj3A1079G49 Lj3C872G3 Lj4A294T56 Lj4A49T80 Lj5P91T46 Lj6A637T63 Lj6A79G3 Lj6A79G4 Lj6C793T16 Lj6C83G1 Lj7A293G47 Lj7A416T38 Lj7A491G32 Lj8A168T100 Lj8C583T4 Lj9A432T69
Lj9A656T46 Lj9C514G19 Lj9P203T13 Lju760A7T19

Cell cycle organisation > organelle division (41):
Lj9A592T71, Lju188C6G1, Lj2C185T6, Lj8C174T5, Lj1P831T51, Lj1C1012T12, Lj4P783T56, Lj9P365T45, Lj9A424T33, Lj7A504G55, Lj4A791T82, Lj2P1118T62, Lj1A297G61, Lj4C5T14, Lj2A136G53, Lj3C997G16, Lj2C0T8, Lj9A318G98, Lj2A64G51, Lj6C727G2, Lj3A911G21, Lj5C189G13, Lj1P1004T65, Lj1A257T27, Lj6P658T33,
Lj7A738G86, Lj2A1173G9, Lj3P1033T28, Lj7A519T42, Lj5C229G23, Lj1A289G38, Lj1P620T12, Lj1A831T70, Lj7A625T74, Lj9C347G7, Lj9A577T60, Lj8C42T7, Lj2P262T50, Lj9A413T50, Lj2C306G12, Lj1A1105T23

Cell cycle organisation > germline development (24):
Lj9P406T21, Lj4A130G15, Lj8A237G27, Lj9C559T13, Lj4P858T30, Lj3C742T8, Lj5A679G28, Lj2C75T2, Lj9A560T44, Lj7A364T81, Lj4A67T55, Lj8A195G15, Lj2P586T19, Lj6C680G7, Lj2C515T4, Lj2P586T15, Lj6P787T23, Lj2P580T14, Lj5P172T80, Lj4P67T19, Lj8C237T7, Lj4A122T64, Lj2A1082G54, Lj2C581G1

Identifier: 13
Child terms with annotated genes: Cell cycle organisation > cell cycle control (81); Cell cycle organisation > DNA replication (83); Cell cycle organisation > mitosis and meiosis (159); Cell cycle organisation > cytokinesis (116); Cell cycle organisation > organellar DNA replication (29); Cell cycle organisation > organelle division (41); Cell cycle organisation > germline development (24)
